Ubiquinone and other terpenoid-quinone biosynthesis in unclassified Prevotellaceae (metagenomic species pangenome msp_0547)
Subsystem of Gut microbiome atlas model msp_0547, a genome-scale metabolic model of unclassified Prevotellaceae (metagenomic species pangenome msp_0547). It holds 16 reactions.
The model file names no subsystems; reactions are grouped by the subsystem or pathway that their identifiers have in BiGG, VMH, KEGG or MetaCyc, so a group may be only a fragment of its pathway.

- 2-Oxoglutarate + L-Tyrosine ⇌ L-Glutamate + p-hydroxyphenylpyruvate in the cytosol. L-Tyrosine:2-oxoglutarate aminotransferase (EC 2.6.1.1, 2.6.1.1, 2.6.1.9, 2.6.1.5, 2.6.1.57, 2.6.1.9), no gene assigned.
- ATP + CoA + H+ + Succinylbenzoate → PPi + AMP + Succinylbenzoyl-CoA in the cytosol. O-Succinylbenzoate:CoA ligase (AMP-forming) (EC 6.2.1.26), no gene assigned.
- S-Adenosyl-L-methionine + 3-Hexaprenyl-4,5-dihydroxybenzoate → S-Adenosyl-homocysteine + H+ + 3-Hexaprenyl-4-hydroxy-5-methoxybenzoate in the cytosol. S-adenosyl-L-methionine:3-hexaprenyl-4,5-dihydroxylate (EC 2.1.1.114), no gene assigned.
- S-Adenosyl-L-methionine + 3-Demethylubiquinone-9 ⇌ S-Adenosyl-homocysteine + Ubiquinone-9 in the cytosol. S-adenosyl-L-methionine:2-nonaprenyl-3-methyl-5-hydroxy-6-methoxy- (EC 2.1.1.64), no gene assigned.
- S-Adenosyl-L-methionine + 2-Octaprenyl-3-methyl-5-hydroxy-6-methoxy-1,4-benzoquinone ⇌ S-Adenosyl-homocysteine + Ubiquinone-8 in the cytosol. 3-demethylubiquinone-9 3-o-methyltransferase (EC 2.1.1.64), no gene assigned.
- S-Adenosyl-L-methionine + 2-Hexaprenyl-3-methyl-5-hydroxy-6-methoxy-1,4-benzoquinone ⇌ S-Adenosyl-homocysteine + H+ + Ubiquinone-6 in the cytosol. 2-hexaprenyl-3-methyl-5-hydroxy-6-methoxy-1,4-benzoquinone methyltransferase, mitochondrial (EC 2.1.1.114), no gene assigned.
- S-Adenosyl-L-methionine + 3-Polyprenylcatechol ⇌ S-Adenosyl-homocysteine + 2-Polyprenyl-6-methoxyphenol in the cytosol. S-adenosyl-L-methionine:3-polyprenylcatechol 1-O-methyltransferase (EC 2.1.1.-), no gene assigned.
- S-Adenosyl-L-methionine + 3-Polyprenyl-4,5-dihydroxybenzoate ⇌ S-Adenosyl-homocysteine + 3-Polyprenyl-4-hydroxy-5-methoxybenzoate in the cytosol. S-adenosyl-L-methionine:3-Polyprenyl-4,5-dihydroxylate5-O-methyltransferase (EC 2.1.1.114), no gene assigned.
- H+ + 3-Octaprenyl-4-hydroxybenzoate → CO2 + 2-Octaprenylphenol in the cytosol. Octaprenyl-hydroxybenzoate decarboxylase (EC 4.1.1.-), no gene assigned.
- S-Adenosyl-L-methionine + 2-Octaprenyl-6-hydroxyphenol → S-Adenosyl-homocysteine + H+ + 2-Octaprenyl-6-methoxyphenol in the cytosol. 2-octaprenyl-6-hydroxyphenol methylase (EC 2.1.1.64), no gene assigned.
- S-Adenosyl-L-methionine + 2-Octaprenyl-6-methoxy-1,4-benzoquinone → S-Adenosyl-homocysteine + H+ + 2-Octaprenyl-3-methyl-6-methoxy-1,4-benzoquinone in the cytosol. rxn03397 (EC 2.1.1.-), no gene assigned.
- 1-4-Dihydroxy-2-naphthoate + Phytyl diphosphate → CO2 + PPi + H+ + Demethylphylloquinone in the cytosol. rxn04673 (EC 2.5.1.-), no gene assigned.
- S-Adenosyl-L-methionine + Demethylphylloquinone → S-Adenosyl-homocysteine + H+ + Vitamin K1 in the cytosol. rxn04674 (EC 2.1.1.-), no gene assigned.
- S-Adenosyl-L-methionine + H+ + 2dmmq7 → S-Adenosyl-homocysteine + mql7 in the cytosol. s-adenosylmethione:2-demethylmenaquinol methyltransferase (EC 2.1.1.-), no gene assigned.
- CO2 + 2-Polyprenylphenol ⇌ H+ + 4-Hydroxy-3-polyprenylbenzoate in the cytosol. rxn11642 (EC 4.1.1.-), no gene assigned.
- 2-Oxoglutarate + H+ + Isochorismate → CO2 + 2-Succinyl-5-enolpyruvyl-6-hydroxy-3-cyclohexene-1-carboxylate in the cytosol. 2-succinyl-5-enolpyruvyl-6-hydroxy-3-cyclohexene-1-carboxylate (EC 2.2.1.9), no gene assigned.